L-tryptophan biosynthesis in Candidatus Ishikawaella capsulata Mpkobe

Class: Amino-acid biosynthesis. Proteins placed by automatic annotation (unreviewed entries).

Sub-pathway: L-tryptophan from chorismate
Step 1 of 5: anthranilate synthase (EC 4.1.3.27). Genes: trpE (ICMP_091, C5WCA1)
  chorismate + L-glutamine = anthranilate + pyruvate + L-glutamate + H(+) [RHEA:21732]
Step 2 of 5: anthranilate phosphoribosyltransferase (EC 2.4.2.18). Genes: trpD_2 (ICMP_093, C5WCA3)
  N-(5-phospho-beta-D-ribosyl)anthranilate + diphosphate = 5-phospho-alpha-D-ribose 1-diphosphate + anthranilate [RHEA:11768]
Step 4 of 5: indole-3-glycerol-phosphate synthase (EC 4.1.1.48); phosphoribosylanthranilate isomerase (EC 5.3.1.24). Genes: trpC (ICMP_094, C5WCA4)
  1-(2-carboxyphenylamino)-1-deoxy-D-ribulose 5-phosphate + H(+) = (1S,2R)-1-C-(indol-3-yl)glycerol 3-phosphate + CO2 + H2O [RHEA:23476]
  N-(5-phospho-beta-D-ribosyl)anthranilate = 1-(2-carboxyphenylamino)-1-deoxy-D-ribulose 5-phosphate [RHEA:21540]
Step 5 of 5: tryptophan synthase (EC 4.2.1.20). Genes: trpB (ICMP_095, C5WCA5), trpA (ICMP_096, C5WCA6)
  (1S,2R)-1-C-(indol-3-yl)glycerol 3-phosphate + L-serine = D-glyceraldehyde 3-phosphate + L-tryptophan + H2O [RHEA:10532]
